Glycine cleavage in Candidatus Nesciobacter abundans

Genome GCF_960610765.1 (Alphaproteobacteria); 1 of 5 orthologous groups present.

- Lpd, Dihydrolipoyl dehydrogenase (COG1249; EC 1.8.1.4): Q5948_RS00560 (WP_148972314.1, 462 aa)
Not found in this genome: GcvP1 (COG0403), GcvP2 (COG1003), GcvT (COG0404), GcvH (COG0509)
